# Protein modification > phosphorylation > CMGC protein kinase superfamily > protein kinase (DYRK)

Organism: Anthoceros agrestis
Source: MapMan bin assignment (PLAZA 5.0)

Genes assigned to this bin (3):
- AagrBONN_evm.TU.Sc2ySwM_362.1327
- AagrBONN_evm.TU.Sc2ySwM_368.1606
- AagrBONN_evm.TU.Sc2ySwM_368.3331

Identifier: 18.4.3.3
Parent bin: Protein modification > phosphorylation > CMGC protein kinase superfamily
